# Cell division > DNA replication > telomere replication > telomere integrity maintenance complex

Organism: Marchantia polymorpha
Source: MapMan bin assignment (MapMan store resource 538)

Cell division > DNA replication > telomere replication > telomere integrity maintenance complex > component STN1 (1):
- mapoly0041s0121

Cell division > DNA replication > telomere replication > telomere integrity maintenance complex > component TEN1 (1):
mapoly0064s0018

Cell division > DNA replication > telomere replication > telomere integrity maintenance complex > component CTC1 (1):
- mapoly0037s0065

Identifier: 13.1.5.2
Parent bin: Cell division > DNA replication > telomere replication
Child terms with annotated genes: Cell division > DNA replication > telomere replication > telomere integrity maintenance complex > component STN1 (1); Cell division > DNA replication > telomere replication > telomere integrity maintenance complex > component TEN1 (1); Cell division > DNA replication > telomere replication > telomere integrity maintenance complex > component CTC1 (1)
